L-proline degradation into L-glutamate in Psychrobacillus vulpis

Class: Amino-acid degradation. Proteins placed by automatic annotation (unreviewed entries).

Sub-pathway: L-glutamate from L-proline
Step 1 of 2: proline dehydrogenase (EC 1.5.5.2). Genes: FG384_03710 (A0A544TV54)
  L-proline + a quinone = (S)-1-pyrroline-5-carboxylate + a quinol + H(+) [RHEA:23784]
